Acetyl-CoA biosynthesis in Brenneria salicis ATCC 15712 = DSM 30166

Class: Metabolic intermediate biosynthesis. Proteins placed by automatic annotation (unreviewed entries).

Sub-pathway: acetyl-CoA from acetate
Step 1 of 2: acetate kinase (EC 2.7.2.1). Genes: ackA (DES54_10379, A0A366IAT0)
  acetate + ATP = acetyl phosphate + ADP [RHEA:11352]
Step 2 of 2: phosphate acetyltransferase (EC 2.3.1.8). Genes: DES54_10378 (A0A366IBA4)
  acetyl-CoA + phosphate = acetyl phosphate + CoA [RHEA:19521]
